A KEGG organism pathway
Organism: Vanderwaltozyma polyspora (Eukaryotes > Fungi > Ascomycetes > Saccharomycetes)
Projected from a reference pathway through KEGG orthologs, so not all of it need apply to this organism.

[Reaction sequence 1]
1) 2-Oxoglutarate + Acetyl-CoA => (R)-2-Hydroxybutane-1,2,4-tricarboxylate. Acetyl-CoA + H2O + 2-Oxoglutarate <=> (R)-2-Hydroxybutane-1,2,4-tricarboxylate + CoA (R00271, EC 2.3.3.14). Catalysed by homocitrate synthase: Kpol_2000p11.
2) (R)-2-Hydroxybutane-1,2,4-tricarboxylate <=> (Z)-But-1-ene-1,2,4-tricarboxylate. (R)-2-Hydroxybutane-1,2,4-tricarboxylate <=> (Z)-But-1-ene-1,2,4-tricarboxylate + H2O (R03444, EC 4.2.1.-). Catalysed by homoaconitase: Kpol_2001p56.
3) (Z)-But-1-ene-1,2,4-tricarboxylate <=> Homoisocitrate. Homoisocitrate <=> (Z)-But-1-ene-1,2,4-tricarboxylate + H2O (R04371, EC 4.2.1.36). Catalysed by homoaconitate hydratase: Kpol_1031p57.
4) Homoisocitrate <=> 2-Oxoadipate. Homoisocitrate + NAD+ <=> 2-Oxoadipate + CO2 + NADH + H+ (R01934, EC 1.1.1.87). Catalysed by homoisocitrate dehydrogenase: Kpol_1003p39.
5) 2-Oxoadipate <=> L-2-Aminoadipate. L-2-Aminoadipate + 2-Oxoglutarate <=> 2-Oxoadipate + L-Glutamate (R01939, EC 2.6.1.39). Catalysed by aromatic amino acid aminotransferase I / 2-aminoadipate transaminase: Kpol_278p2.
6) L-2-Aminoadipate => L-2-Aminoadipate adenylate. L-2-Aminoadipate + ATP <=> L-2-Aminoadipate adenylate + Diphosphate (R03098, EC 1.2.1.95). Catalysed by L-2-aminoadipate reductase: Kpol_1006p6.
7) L-2-Aminoadipate adenylate => alpha-Aminoadipoyl-S-acyl enzyme. L-2-Aminoadipate adenylate + Holo-Lys2 <=> alpha-Aminoadipoyl-S-acyl enzyme + AMP (R04863, EC 1.2.1.95). Catalysed by L-2-aminoadipate reductase: Kpol_1006p6.
8) alpha-Aminoadipoyl-S-acyl enzyme => L-2-Aminoadipate 6-semialdehyde. alpha-Aminoadipoyl-S-acyl enzyme + NADPH + H+ <=> L-2-Aminoadipate 6-semialdehyde + Holo-Lys2 + NADP+ (R04390, EC 1.2.1.95). Catalysed by L-2-aminoadipate reductase: Kpol_1006p6.
9) L-2-Aminoadipate 6-semialdehyde <=> N6-(L-1,3-Dicarboxypropyl)-L-lysine. N6-(L-1,3-Dicarboxypropyl)-L-lysine + NADP+ + H2O <=> L-Glutamate + L-2-Aminoadipate 6-semialdehyde + NADPH + H+ (R02315, EC 1.5.1.10). Catalysed by saccharopine dehydrogenase (NADP+, L-glutamate forming): Kpol_1028p12.
10) N6-(L-1,3-Dicarboxypropyl)-L-lysine <=> L-Lysine. N6-(L-1,3-Dicarboxypropyl)-L-lysine + NAD+ + H2O <=> L-Lysine + 2-Oxoglutarate + NADH + H+ (R00715, EC 1.5.1.7). Catalysed by saccharopine dehydrogenase (NAD+, L-lysine forming): Kpol_1057p13.

[Further reactions]
- L-Aspartate => 4-Phospho-L-aspartate. ATP + L-Aspartate <=> ADP + 4-Phospho-L-aspartate (R00480, EC 2.7.2.4). Catalysed by aspartate kinase: Kpol_1070p16.
- 4-Phospho-L-aspartate => L-Aspartate 4-semialdehyde. L-Aspartate 4-semialdehyde + Orthophosphate + NADP+ <=> 4-Phospho-L-aspartate + NADPH + H+ (R02291, EC 1.2.1.11). Catalysed by aspartate-semialdehyde dehydrogenase: Kpol_152p2.
- L-Homoserine <=> L-Aspartate 4-semialdehyde. L-Homoserine + NAD+ <=> L-Aspartate 4-semialdehyde + NADH + H+ (R01773, EC 1.1.1.3). Catalysed by homoserine dehydrogenase: Kpol_1024p2.
- L-Homoserine <=> L-Aspartate 4-semialdehyde. L-Homoserine + NADP+ <=> L-Aspartate 4-semialdehyde + NADPH + H+ (R01775, EC 1.1.1.3). Catalysed by homoserine dehydrogenase: Kpol_1024p2.

This pathway is Lysine biosynthesis - Vanderwaltozyma polyspora.
KEGG pathway vpo00300
Class: Metabolism > Amino acid metabolism

[Modules complete in this genome]
- Lysine biosynthesis, AAA pathway, 2-oxoglutarate => 2-aminoadipate => lysine (M00030)
- Lysine biosynthesis, 2-oxoglutarate => 2-oxoadipate (M00433)
